KBase model GCF_000017165.1: Exchange and demand reactions
Organism: Methanococcus vannielii SB
40 reactions.

Boundary reactions, extracellular space, leaves the system: Arsenate; CO2; Butyro-betaine; Vitamin B12r; ARSENOBETAINE; BET; Nitrate; Hg2+; HYXN; Uracil; Taurine; Formate; crotonobetaine; Cd2+; Arsenite; Cbl; Vitamin B12; Pb; L-Proline.
Boundary reactions, extracellular space, both ways: Fe2+; Co2+; Mg; Cl-; Zn2+; Mn2+; fe3; D-Glucose; NH3; Na+; Phosphate; Ca2+; K+; O2; H+; H2O; Cu2+; Sulfate.
Boundary reactions, cytosol, leaves the system: glycogen(n-1); S-Adenosyl-4-methylthio-2-oxobutanoate; Biomass.